NAD biosynthesis in Lysinibacillus sphaericus DSM 28

Genome GCF_002982115.1 (Bacilli); 7 of 9 orthologous groups present.

- NadB, Aspartate oxidase (COG0029; EC 1.4.3.16): LS41612_RS05695 (WP_024363280.1, 528 aa)
  L-aspartate + O2 = iminosuccinate + H2O2
- NadA, Quinolinate synthase (COG0379; EC 2.5.1.72): LS41612_RS05685 (WP_024363278.1, 367 aa)
  iminosuccinate + dihydroxyacetone phosphate = quinolinate + phosphate + 2 H2O + H(+)
- NadC, Nicotinate-nucleotide pyrophosphorylase (COG0157; EC 2.4.2.19): LS41612_RS05690 (WP_024363279.1, 286 aa)
  nicotinate beta-D-ribonucleotide + CO2 + diphosphate = quinolinate + 5-phospho-alpha-D-ribose 1-diphosphate + 2 H(+)
- PncB, Nicotinate phosphoribosyltransferase (COG1488; EC 6.3.4.21): LS41612_RS02990 (WP_024363979.1, 489 aa)
  5-phospho-alpha-D-ribose 1-diphosphate + nicotinate + ATP + H2O = nicotinate beta-D-ribonucleotide + ADP + phosphate + diphosphate
- NadD, Nicotinate mononucleotide adenylyltransferase (COG1057; EC 2.7.7.18): LS41612_RS07755 (WP_024363091.1, 196 aa)
  nicotinate beta-D-ribonucleotide + ATP + H(+) = deamido-NAD(+) + diphosphate
- NadE, NAD+ synthase (COG0171; EC 6.3.1.5): LS41612_RS02995 (WP_024363980.1, 274 aa)
  deamido-NAD(+) + NH4(+) + ATP = AMP + diphosphate + NAD(+) + H(+)
- PncC, Nicotinamide mononucleotide deamidase (COG1546; EC 3.5.1.42): LS41612_RS17455 (WP_024361962.1, 419 aa)
  beta-nicotinamide D-ribonucleotide + H2O = nicotinate beta-D-ribonucleotide + NH4(+)
Not found in this genome: NadR (COG1056), NadR3 (COG3172)
